Pentose and glucuronate interconversions - Paraburkholderia acidisoli
KEGG pathway pacs00040
Organism: Paraburkholderia acidisoli (Prokaryotes > Bacteria > Betaproteobacteria > Paraburkholderia)
Genes are placed on KEGG's reference pathway by orthology. The organism may not use every step.
Class: Metabolism > Carbohydrate metabolism

[Reactions]
- UDP-glucose <=> UDP-glucuronate. UDP-glucose + H2O + 2 NAD+ <=> UDP-glucuronate + 2 NADH + 2 H+ (R00286, EC 1.1.1.22). Catalysed by UDPglucose 6-dehydrogenase: FAZ98_09775, FAZ98_17030.
- D-Xylulose <=> D-Xylulose 5-phosphate. ATP + D-Xylulose <=> ADP + D-Xylulose 5-phosphate (R01639, EC 2.7.1.17). Catalysed by xylulokinase: xylB (FAZ98_05190), xylB (FAZ98_11080), FAZ98_11140, FAZ98_16020.
- D-Glucose 1-phosphate => UDP-glucose. UTP + D-Glucose 1-phosphate <=> Diphosphate + UDP-glucose (R00289, EC 2.7.7.9). Catalysed by UTP--glucose-1-phosphate uridylyltransferase: galU (FAZ98_02250), galU (FAZ98_04925), galU (FAZ98_16945).
- D-Altronate => 2-Dehydro-3-deoxy-D-gluconate. D-Altronate <=> 2-Dehydro-3-deoxy-D-gluconate + H2O (R01540, EC 4.2.1.7). Catalysed by altronate dehydratase large subunit: FAZ98_18330.
- D-Xylose => D-Xylonolactone. D-Xylose + NAD+ <=> D-Xylonolactone + NADH + H+ (R01429, EC 1.1.1.175). Catalysed by D-xylose 1-dehydrogenase: FAZ98_01725.
- D-Xylonate <=> 2-Dehydro-3-deoxy-D-xylonate. D-Xylonate <=> 2-Dehydro-3-deoxy-D-xylonate + H2O (R02429, EC 4.2.1.82). Catalysed by xylonate dehydratase: FAZ98_20375.
- 2,5-Dioxopentanoate => 2-Oxoglutarate. 2,5-Dioxopentanoate + NADP+ + H2O <=> 2-Oxoglutarate + NADPH + H+ (R00264, EC 1.2.1.26). Catalysed by 2,5-dioxopentanoate dehydrogenase: FAZ98_21675, FAZ98_25890, FAZ98_27350.
- 2,5-Dioxopentanoate => 2-Oxoglutarate. 2,5-Dioxopentanoate + NAD+ + H2O <=> 2-Oxoglutarate + NADH + H+ (R11768, EC 1.2.1.-). Catalysed by alpha-ketoglutaric semialdehyde dehydrogenase: FAZ98_17745.
- D-Xylose <=> D-Xylulose (R01432, EC 5.3.1.5). Catalysed by xylose isomerase: xylA (FAZ98_05185).
- 2-Dehydro-3-deoxy-D-gluconate <=> (4S)-4,6-Dihydroxy-2,5-dioxohexanoate. 2-Dehydro-3-deoxy-D-gluconate + NAD+ <=> (4S)-4,6-Dihydroxy-2,5-dioxohexanoate + NADH + H+ (R01542, EC 1.1.1.127). Catalysed by 2-dehydro-3-deoxy-D-gluconate 5-dehydrogenase: FAZ98_27095, FAZ98_27360, FAZ98_30805.
- D-Ribulose 5-phosphate <=> D-Xylulose 5-phosphate (R01529, EC 5.1.3.1). Catalysed by ribulose-phosphate 3-epimerase: FAZ98_12260.
- D-Ribulose <=> D-Ribulose 5-phosphate. ATP + D-Ribulose <=> ADP + D-Ribulose 5-phosphate (R01526, EC 2.7.1.47). Catalysed by D-ribulokinase: FAZ98_32840.
- D-Ribulose 1-phosphate <=> Glycerone phosphate + Glycolaldehyde (R12696, EC 4.1.2.17). Catalysed by L-fuculose-phosphate aldolase: FAZ98_04910.
- Ribitol <=> D-Ribulose. Ribitol + NAD+ <=> D-Ribulose + NADH + H+ (R01895, EC 1.1.1.56). Catalysed by ribitol 2-dehydrogenase: FAZ98_32845.
- D-Arabitol <=> D-Xylulose. D-Arabitol + NAD+ <=> D-Xylulose + NADH + H+ (R05604, EC 1.1.1.11). Catalysed by D-arabinitol 4-dehydrogenase: FAZ98_11075.
